# Viral life cycle - HIV-1 - Streptomyces huasconensis
KEGG pathway shk03250
Organism: Streptomyces huasconensis (Prokaryotes > Bacteria > Actinomycetota > Streptomyces)
The steps and any description are KEGG's general ones. This genome's genes are matched to them by orthology.
Class: Genetic Information Processing > Information processing in viruses

Genes:
  J2N69_18985: peptidylprolyl isomerase [K03767; EC 5.2.1.8]
